UMP biosynthesis via salvage pathway in Oryza sativa Japonica Group

Class: Pyrimidine metabolism. Proteins placed by automatic annotation (unreviewed entries).

Sub-pathway: UMP from uridine
Step 1 of 1: uridine/cytidine kinase (EC 2.7.1.48). Genes: Os09g0505800 (Q0J0L4), Os11g0265000 (Q53LT4), Os02g0273000 (Q6K7V0), Os08g0530000 (Q6ZIA3)
  uridine + ATP = UMP + ADP + H(+) [RHEA:16825]
  cytidine + ATP = CMP + ADP + H(+) [RHEA:24674]

Not placed at a step:
Other members. Genes: B7EIR8, B7ENL3, B7ESM3, Os05g0455700 (Q60EM2)
